Organism: Magnolia biondii
Source: MapMan bin assignment (PLAZA 5.0)

Genes assigned to this bin (53):
MBI01_g09380_MAGBIO MBI01_g44779_MAGBIO MBI01_g44781_MAGBIO MBI02_g07162_MAGBIO MBI02_g10682_MAGBIO MBI03_g14782_MAGBIO MBI03_g33916_MAGBIO MBI04_g20525_MAGBIO MBI04_g27220_MAGBIO MBI04_g32245_MAGBIO MBI04_g34112_MAGBIO MBI04_g41958_MAGBIO MBI05_g10775_MAGBIO MBI05_g12526_MAGBIO MBI06_g29325_MAGBIO MBI06_g32173_MAGBIO MBI07_g32037_MAGBIO MBI08_g20604_MAGBIO MBI08_g27292_MAGBIO MBI09_g21806_MAGBIO MBI10_g18316_MAGBIO MBI11_g00114_MAGBIO MBI11_g23340_MAGBIO MBI11_g46655_MAGBIO MBI12_g30397_MAGBIO
MBI12_g31647_MAGBIO MBI12_g40165_MAGBIO MBI13_g05157_MAGBIO MBI13_g19195_MAGBIO MBI13_g21689_MAGBIO MBI13_g23882_MAGBIO MBI13_g25212_MAGBIO MBI13_g29533_MAGBIO MBI13_g32885_MAGBIO MBI13_g32991_MAGBIO MBI13_g37863_MAGBIO MBI15_g00957_MAGBIO MBI15_g22002_MAGBIO MBI15_g26853_MAGBIO MBI16_g10980_MAGBIO MBI16_g10981_MAGBIO MBI16_g10982_MAGBIO MBI16_g13152_MAGBIO MBI17_g08340_MAGBIO MBI18_g12434_MAGBIO MBI19_g10814_MAGBIO MBI19_g13907_MAGBIO MBI19_g13914_MAGBIO MBI19_g18183_MAGBIO MBI19_g21644_MAGBIO
MBI19_g26577_MAGBIO MBI19_g39066_MAGBIO MBI19_g43232_MAGBIO

MapMan bin: Multi-process regulation > calcium-dependent signalling > calcium sensor (CML)
Identifier: 27.7.2
Parent bin: Multi-process regulation > calcium-dependent signalling
